Pathway: ABC transporters - Gordonia amarae
KEGG pathway gam02010
Organism: Gordonia amarae (Prokaryotes > Bacteria > Actinomycetota > Gordonia)
The steps and any description are KEGG's general ones. This genome's genes are matched to them by orthology.
Only part of this genome's gene assignments is listed here.
Class: Environmental Information Processing > Membrane transport

[Interactions and regulation (reference wiring, genes placed by orthology)]
  Sulfate/Thiosulfate is linked to the complex of cysA + cysW + cysT (relation type not given).
  Orthophosphate is linked to the complex of GII34_05485 [pstB] + pstA + pstC (relation type not given).
  Lipopolysaccharide is linked to GII34_22280 [wzt] (relation type not given).
  Taurine is linked to GII34_08160 [tauB] (relation type not given).
  Alkanesulfonate is linked to the complex of GII34_02770 [ssuB]/GII34_17565 [ssuB]/GII34_20290 [ssuB] + GII34_02775 [ssuA]/GII34_17555 [ssuA] (relation type not given).
  Thiamine is linked to GII34_16155 [thiQ] (relation type not given).
  Molybdate is linked to the complex of GII34_01735 [modC] + modB + modA (relation type not given).
  L-Cystine is linked to the complex of GII34_06805 [tcyC] + GII34_06810 [tcyA] (relation type not given).
  L-Glutamate is linked to the complex of GII34_10235 [gluA] + GII34_10225 [gluC] (relation type not given).
  Maltose/Maltodextrin is linked to ugpC (relation type not given).
  Galactose oligosaccharide/Cyclomaltodextrin/Maltodextrin is linked to ugpC (relation type not given).
  L-Valine/L-Leucine/L-Isoleucine is linked to the complex of GII34_05100 [livF] group (GII34_05100 [livF], GII34_13740 [livF], GII34_13910 [livF], GII34_15260 [livF], GII34_16330 [livF], GII34_18615 [livF], GII34_19670 [livF]) + GII34_05095 [livG] group (GII34_05095 [livG], GII34_13745 [livG], GII34_13905 [livG], GII34_15255 [livG]) + GII34_05090 [livH] group (GII34_05090 [livH], GII34_13900 [livH], GII34_13750 [livM], GII34_15270 [livM]) + GII34_13755 [livH] group (GII34_05090 [livH], GII34_13755 [livH], GII34_13900 [livH], GII34_15265 [livH]) + GII34_04585 [livK] group (GII34_04585 [livK], GII34_13760 [livK], GII34_13895 [livK], GII34_15275 [livK], GII34_16340 [livK], GII34_18485 [livK], GII34_18605 [livK], GII34_18620 [livK], GII34_19730 [livK], GII34_22980 [livK], GII34_22985 [livK]) (relation type not given).
  Melibiose/Raffinose/Isomaltotriose is linked to ugpC (relation type not given).
  Mannitol/D-Sorbitol is linked to ugpC (relation type not given).
  D-Methionine is linked to GII34_04920 [metQ] (relation type not given).
  Urea is linked to the complex of urtE + urtD + urtC + urtB + urtA (relation type not given).
  Sucrose/Maltose/alpha,alpha-Trehalose is linked to ugpC (relation type not given).
  Oligopeptide is linked to the complex of GII34_22085 [oppF] + GII34_22090 [oppC] + GII34_22095 [oppB] + GII34_22100 [oppA] (relation type not given).
  Cellobiose is linked to ugpC (relation type not given).
  alpha-1,5-L-Arabinobiose/alpha-1,5-L-Arabinotriose/alpha-1,5-L-Arabinotetraose is linked to ugpC (relation type not given).
  Chitobiose is linked to ugpC (relation type not given).
  Phospholipid is linked to the complex of GII34_04500 [mlaE]/GII34_20020 [mlaE] + GII34_01800 [mlaD] group (GII34_01800 [mlaD], GII34_04625 [mlaD], GII34_05200 [mlaD], GII34_06605 [mlaD]) (relation type not given).
  Manganese is linked to the complex of GII34_10030 [mntA] + GII34_10035 [mntB] (relation type not given).
  Coelichelin/Fe-enterobactin is linked to GII34_07570 [fepC]/GII34_12270 [fepC] (relation type not given).
  D-Glucose/D-Mannose is linked to ugpC (relation type not given).
  AI-2/D-Ribose/D-Xylose is linked to GII34_21190 [rbsA] (relation type not given).
  Cobalt ion is linked to the complex of cbiQ + GII34_08660 [cbiN] (relation type not given).
  Nickel is linked to cbiQ (relation type not given).

[Genes]
  GII34_05095: ATP-binding cassette domain-containing protein [K01995]
  GII34_13745: ATP-binding cassette domain-containing protein [K01995]
  GII34_13905: ATP-binding cassette domain-containing protein [K01995]
  GII34_15255: ATP-binding cassette domain-containing protein [K01995]
  GII34_05100: ATP-binding cassette domain-containing protein [K01996]
  GII34_13740: ATP-binding cassette domain-containing protein [K01996]
  GII34_13910: ATP-binding cassette domain-containing protein [K01996]
  GII34_15260: ATP-binding cassette domain-containing protein [K01996]
  GII34_16330: ATP-binding cassette domain-containing protein [K01996]
  GII34_18615: ATP-binding cassette domain-containing protein [K01996]
  GII34_19670: ATP-binding cassette domain-containing protein [K01996]
  GII34_05090: ABC transporter permease [K01997, K01998]
  GII34_13755: branched-chain amino acid ABC transporter permease [K01997]
  GII34_13900: ABC transporter permease [K01997, K01998]
  GII34_15265: branched-chain amino acid ABC transporter permease [K01997]
  GII34_13750: branched-chain amino acid ABC transporter permease [K01998]
  GII34_15270: branched-chain amino acid ABC transporter permease [K01998]
  GII34_04585: ABC transporter substrate-binding protein [K01999]
  GII34_13760: ABC transporter substrate-binding protein [K01999]
  GII34_13895: ABC transporter substrate-binding protein [K01999]
  GII34_15275: ABC transporter substrate-binding protein [K01999]
  GII34_16340: ABC transporter substrate-binding protein [K01999]
  GII34_18485: ABC transporter substrate-binding protein [K01999]
  GII34_18605: ABC transporter substrate-binding protein [K01999]
  GII34_18620: ABC transporter substrate-binding protein [K01999]
  GII34_19730: ABC transporter substrate-binding protein [K01999]
  GII34_22980: ABC transporter substrate-binding protein [K01999]
  GII34_22985: ABC transporter substrate-binding protein [K01999]
  cbiQ (GII34_08665): cobalt/nickel transport system permease protein [K02008]
  GII34_08660: hypothetical protein [K02009]
  GII34_01735: ATP-binding cassette domain-containing protein [K02017; EC 7.3.2.5]
  modB (GII34_01730): molybdate transport system permease protein [K02018]
  modA (GII34_01725): molybdate transport system substrate-binding protein [K02020]
  GII34_05485: phosphate ABC transporter ATP-binding protein [K02036; EC 7.3.2.1]
  pstC (GII34_05475): phosphate transport system permease protein [K02037]
  pstA (GII34_05480): phosphate transport system permease protein [K02038]
  cysA (GII34_15170): sulfate ABC transporter ATP-binding protein [K02045; EC 7.3.2.3]
  cysT (GII34_15180): sulfate/thiosulfate transport system permease protein [K02046]
  cysW (GII34_15175): sulfate/thiosulfate transport system permease protein [K02047]
  GII34_16155: ATP-binding cassette domain-containing protein [K02062; EC 7.6.2.15]
  GII34_04500: ABC transporter permease [K02066]
  GII34_20020: ABC transporter permease [K02066]
  GII34_01800: MCE family protein [K02067]
  GII34_04625: MCE family protein [K02067]
  GII34_05200: MCE family protein [K02067]
  GII34_06605: MCE family protein [K02067]
  GII34_04920: ABC transporter substrate-binding protein [K02073]
  GII34_06810: ABC transporter permease subunit [K02424]
  GII34_13860: ATP-binding cassette domain-containing protein [K02471]
  GII34_22280: ATP-binding cassette domain-containing protein [K09691; EC 7.5.2.14]
  ftsE (GII34_16880): cell division transport system ATP-binding protein [K09812]
  GII34_10225: ABC transporter permease subunit [K10006]
  GII34_10235: ATP-binding cassette domain-containing protein [K10008; EC 7.4.2.1]
  GII34_06805: ATP-binding cassette domain-containing protein [K10010; EC 7.4.2.1]
  ugpC (GII34_07210): multiple sugar transport system ATP-binding protein [K10112; EC 7.5.2.-]
  ugpC (GII34_08290): multiple sugar transport system ATP-binding protein [K10112; EC 7.5.2.-]
  GII34_21190: ATP-binding cassette domain-containing protein [K10441; EC 7.5.2.7]
  GII34_22085: dipeptide ABC transporter ATP-binding protein [K10823, K15583]
  GII34_08160: ATP-binding cassette domain-containing protein [K10831; EC 7.6.2.7]
  GII34_10035: iron chelate uptake ABC transporter family permease subunit [K11602]
  GII34_10030: ATP-binding cassette domain-containing protein [K11603; EC 7.2.2.5]
  urtA (GII34_16240): urea transport system substrate-binding protein [K11959]
  urtB (GII34_16235): urea transport system permease protein [K11960]
  urtC (GII34_16230): urea transport system permease protein [K11961]
  urtD (GII34_16225): urea transport system ATP-binding protein [K11962]
  urtE (GII34_16220): urea transport system ATP-binding protein [K11963]
  GII34_02775: aliphatic sulfonate ABC transporter substrate-binding protein [K15553]
  GII34_17555: PhnD/SsuA/transferrin family substrate-binding protein [K15553]
  GII34_02770: ATP-binding cassette domain-containing protein [K15555; EC 7.6.2.14]
  GII34_17565: ATP-binding cassette domain-containing protein [K15555; EC 7.6.2.14]
  GII34_20290: ATP-binding cassette domain-containing protein [K15555; EC 7.6.2.14]
  GII34_22100: ABC transporter substrate-binding protein [K15580]
  GII34_22095: ABC transporter permease subunit [K15581]
  GII34_22090: ABC transporter permease subunit [K15582]
  cydC (GII34_05350): ATP-binding cassette, subfamily C, bacterial CydC [K16012]
  GII34_05345: ATP-binding cassette domain-containing protein [K16013]
  GII34_17480: ATP-binding cassette domain-containing protein [K18888]
  GII34_07570: ATP-binding cassette domain-containing protein [K23188; EC 7.2.2.17, 7.2.2.-]
  GII34_12270: ATP-binding cassette domain-containing protein [K23188; EC 7.2.2.17, 7.2.2.-]
